# Aminoacyl-tRNA biosynthesis - Pseudomonas lundensis
KEGG pathway plq00970
Organism: Pseudomonas lundensis (Prokaryotes > Bacteria > other Gammaproteobacteria > Pseudomonas)
The steps and any description are KEGG's general ones. This genome's genes are matched to them by orthology.
Class: Genetic Information Processing > Translation

## Reactions
- L-Tyrosine => L-Tyrosyl-tRNA(Tyr). ATP + L-Tyrosine + tRNA(Tyr) <=> AMP + Diphosphate + L-Tyrosyl-tRNA(Tyr) (R02918, EC 6.1.1.1). Catalysed by tyrosyl-tRNA synthetase: AA042_07585.
- L-Alanine => L-Alanyl-tRNA. ATP + L-Alanine + tRNA(Ala) <=> AMP + Diphosphate + L-Alanyl-tRNA (R03038, EC 6.1.1.7). Catalysed by alanyl-tRNA synthetase: AA042_16550.
- L-Arginine => L-Arginyl-tRNA(Arg). ATP + L-Arginine + tRNA(Arg) <=> AMP + Diphosphate + L-Arginyl-tRNA(Arg) (R03646, EC 6.1.1.19). Catalysed by arginyl-tRNA synthetase: AA042_11940.
- L-Asparaginyl-tRNA(Asn) => L-Aspartyl-tRNA(Asn). L-Asparaginyl-tRNA(Asn) + L-Glutamate + Orthophosphate + ADP <=> L-Aspartyl-tRNA(Asn) + L-Glutamine + ATP + H2O (R04212, EC 6.3.5.6). Catalysed by aspartyl-tRNA(Asn)/glutamyl-tRNA(Gln) amidotransferase subunit A: AA042_14615; aspartyl-tRNA(Asn)/glutamyl-tRNA(Gln) amidotransferase subunit B: gatB (AA042_14610); aspartyl-tRNA(Asn)/glutamyl-tRNA(Gln) amidotransferase subunit C: AA042_14620.
- L-Cysteine => L-Cysteinyl-tRNA(Cys). ATP + L-Cysteine + tRNA(Cys) <=> AMP + Diphosphate + L-Cysteinyl-tRNA(Cys) (R03650, EC 6.1.1.16). Catalysed by cysteinyl-tRNA synthetase: AA042_17180.
- L-Glutamine => Glutaminyl-tRNA. ATP + L-Glutamine + tRNA(Gln) <=> AMP + Diphosphate + Glutaminyl-tRNA (R03652, EC 6.1.1.18). Catalysed by glutaminyl-tRNA synthetase: AA042_17175.
- Glutaminyl-tRNA => L-Glutamyl-tRNA(Gln). Glutaminyl-tRNA + L-Glutamate + Orthophosphate + ADP <=> L-Glutamyl-tRNA(Gln) + L-Glutamine + ATP + H2O (R03905, EC 6.3.5.7). Catalysed by aspartyl-tRNA(Asn)/glutamyl-tRNA(Gln) amidotransferase subunit A: AA042_14615; aspartyl-tRNA(Asn)/glutamyl-tRNA(Gln) amidotransferase subunit B: gatB; aspartyl-tRNA(Asn)/glutamyl-tRNA(Gln) amidotransferase subunit C: AA042_14620.
- Glycine => Glycyl-tRNA(Gly). ATP + Glycine + tRNA(Gly) <=> AMP + Diphosphate + Glycyl-tRNA(Gly) (R03654, EC 6.1.1.14). Catalysed by glycyl-tRNA synthetase alpha chain: AA042_10340; glycyl-tRNA synthetase beta chain: AA042_10345.
- L-Histidine => L-Histidyl-tRNA(His). ATP + L-Histidine + tRNA(His) <=> AMP + Diphosphate + L-Histidyl-tRNA(His) (R03655, EC 6.1.1.21). Catalysed by histidyl-tRNA synthetase: AA042_05290.
- L-Isoleucine => L-Isoleucyl-tRNA(Ile). ATP + L-Isoleucine + tRNA(Ile) <=> AMP + Diphosphate + L-Isoleucyl-tRNA(Ile) (R03656, EC 6.1.1.5). Catalysed by isoleucyl-tRNA synthetase: AA042_06300.
- L-Leucine => L-Leucyl-tRNA. ATP + L-Leucine + tRNA(Leu) <=> AMP + Diphosphate + L-Leucyl-tRNA (R03657, EC 6.1.1.4). Catalysed by leucyl-tRNA synthetase: AA042_06745.
- L-Lysine => L-Lysyl-tRNA. ATP + L-Lysine + tRNA(Lys) <=> AMP + Diphosphate + L-Lysyl-tRNA (R03658, EC 6.1.1.6). Catalysed by lysyl-tRNA synthetase, class II: AA042_15620.
- L-Methionine => L-Methionyl-tRNA. ATP + L-Methionine + tRNA(Met) <=> AMP + Diphosphate + L-Methionyl-tRNA (R03659, EC 6.1.1.10). Catalysed by methionyl-tRNA synthetase: metG (AA042_04795).
- L-Methionyl-tRNA + 10-Formyltetrahydrofolate <=> Tetrahydrofolate + N-Formylmethionyl-tRNA (R03940, EC 2.1.2.9). Catalysed by methionyl-tRNA formyltransferase: AA042_10310, AA042_01865.
- L-Phenylalanine => L-Phenylalanyl-tRNA(Phe). ATP + L-Phenylalanine + tRNA(Phe) <=> AMP + Diphosphate + L-Phenylalanyl-tRNA(Phe) (R03660, EC 6.1.1.20). Catalysed by phenylalanyl-tRNA synthetase alpha chain: AA042_01390; phenylalanyl-tRNA synthetase beta chain: AA042_01385.
- L-Proline => L-Prolyl-tRNA(Pro). ATP + L-Proline + tRNA(Pro) <=> AMP + Diphosphate + L-Prolyl-tRNA(Pro) (R03661, EC 6.1.1.15). Catalysed by prolyl-tRNA synthetase: AA042_04370.
- L-Serine => L-Seryl-tRNA(Ser). ATP + L-Serine + tRNA(Ser) <=> AMP + Diphosphate + L-Seryl-tRNA(Ser) (R03662, EC 6.1.1.11). Catalysed by seryl-tRNA synthetase: AA042_02040.
- L-Threonine => L-Threonyl-tRNA(Thr). ATP + L-Threonine + tRNA(Thr) <=> AMP + Diphosphate + L-Threonyl-tRNA(Thr) (R03663, EC 6.1.1.3). Catalysed by threonyl-tRNA synthetase: AA042_01410.
- L-Tryptophan => L-Tryptophanyl-tRNA(Trp). ATP + L-Tryptophan + tRNA(Trp) <=> AMP + Diphosphate + L-Tryptophanyl-tRNA(Trp) (R03664, EC 6.1.1.2). Catalysed by tryptophanyl-tRNA synthetase: AA042_05755.
- L-Valine => L-Valyl-tRNA(Val). ATP + L-Valine + tRNA(Val) <=> AMP + Diphosphate + L-Valyl-tRNA(Val) (R03665, EC 6.1.1.9). Catalysed by valyl-tRNA synthetase: AA042_15350.
- L-Aspartate => L-Aspartyl-tRNA(Asp). tRNA(Asp) + L-Aspartate + ATP <=> L-Aspartyl-tRNA(Asp) + Diphosphate + AMP (R05577, EC 6.1.1.12). Catalysed by aspartyl-tRNA synthetase: AA042_17020.
- L-Glutamate => L-Glutamyl-tRNA(Glu). tRNA(Glu) + L-Glutamate + ATP <=> L-Glutamyl-tRNA(Glu) + Diphosphate + AMP (R05578, EC 6.1.1.17). Catalysed by glutamyl-tRNA synthetase: AA042_01120.
- L-Serine => L-Seryl-tRNA(Sec). ATP + L-Serine + tRNA(Sec) <=> AMP + Diphosphate + L-Seryl-tRNA(Sec) (R08218, EC 6.1.1.11). Catalysed by seryl-tRNA synthetase: AA042_02040.

## Other genes on the map
- AA042_07570: tRNA-Ala [K14218]
- AA042_01105: tRNA-Ala [K14218]
- AA042_01115: tRNA-Ala [K14218]
- AA042_10880: tRNA-Ala [K14218]
- AA042_10905: tRNA-Ala [K14218]
- AA042_13485: tRNA-Ala [K14218]
- AA042_13510: tRNA-Ala [K14218]
- AA042_14220: tRNA-Ala [K14218]
- AA042_17625: tRNA-Ala [K14218]
- AA042_10990: tRNA-Arg [K14219]
- AA042_16610: tRNA-Arg [K14219]
- AA042_16570: tRNA-Arg [K14219]
- AA042_17190: tRNA-Arg [K14219]
- AA042_16575: tRNA-Arg [K14219]
- AA042_16580: tRNA-Arg [K14219]
- AA042_06225: tRNA-Asn [K14220]
- AA042_19010: tRNA-Asn [K14220]
- AA042_03815: tRNA-Asp [K14221]
- AA042_03825: tRNA-Asp [K14221]
- AA042_19475: tRNA-Asp [K14221]
- AA042_19480: tRNA-Asp [K14221]
- AA042_00030: tRNA-Cys [K14222]
- AA042_14460: tRNA-Gln [K14223]
- AA042_18835: tRNA-Gln [K14223]
- AA042_01100: tRNA-Glu [K14224]
- AA042_01110: tRNA-Glu [K14224]
- AA042_03645: tRNA-Glu [K14224]
- AA042_03655: tRNA-Glu [K14224]
- AA042_03665: tRNA-Glu [K14224]
- AA042_16000: tRNA-Gly [K14225]
- AA042_00210: tRNA-Gly [K14225]
- AA042_07535: tRNA-Gly [K14225]
- AA042_03640: tRNA-Gly [K14225]
- AA042_03650: tRNA-Gly [K14225]
- AA042_03660: tRNA-Gly [K14225]
- AA042_17195: tRNA-His [K14226]
- AA042_07575: tRNA-Ile [K14227]
- AA042_10875: tRNA-Ile [K14227]
- AA042_10900: tRNA-Ile [K14227]
- AA042_13480: tRNA-Ile [K14227]
- AA042_13505: tRNA-Ile [K14227]
- AA042_14215: tRNA-Ile [K14227]
- AA042_17620: tRNA-Ile [K14227]
- AA042_17200: tRNA-Leu [K14228]
- AA042_14005: tRNA-Leu [K14228]
- AA042_12725: tRNA-Leu [K14228]
- AA042_05405: tRNA-Leu [K14228]
- AA042_20665: tRNA-Leu [K14228]
- AA042_12730: tRNA-Leu [K14228]
- AA042_06215: tRNA-Lys [K14229]
- AA042_17090: tRNA-Lys [K14229]
- AA042_04385: tRNA-Met [K14230]
- AA042_07840: tRNA-Met [K14230]
- AA042_14425: tRNA-Met [K14230]
- AA042_04390: tRNA-Met [K14230]
- AA042_04395: tRNA-Met [K14230]
- AA042_14010: tRNA-Met [K14230]
- AA042_11515: tRNA-Phe [K14231]
- AA042_06210: tRNA-Pro [K14232]
- AA042_06220: tRNA-Pro [K14232]
- AA042_01370: tRNA-Pro [K14232]
- AA042_03330: tRNA-Ser [K14233]
- AA042_18765: tRNA-Ser [K14233]
- AA042_16565: tRNA-Ser [K14233]
- AA042_02830: tRNA-Ser [K14233]
- AA042_07530: tRNA-Thr [K14234]
- AA042_11405: tRNA-Thr [K14234]
- AA042_06140: tRNA-Thr [K14234]
- AA042_07525: tRNA-Trp [K14235]
- AA042_07540: tRNA-Tyr [K14236]
- AA042_00990: tRNA-Val [K14237]
- AA042_03820: tRNA-Val [K14237]
- AA042_03830: tRNA-Val [K14237]
- AA042_19470: tRNA-Val [K14237]
